16bestgem Fragilariopsis cylindrus: serotonin degradation
Organism: Fragilariopsis cylindrus
6 reactions and 25 genes.

1. serotonin sulfotransferase
   serotonin + 3'-phosphoadenylyl-sulfate => adenosine 3',5'-bisphosphate + serotonin O-sulfate + H+  (cytosol)
   Genes: FRACYDRAFT_181614

2. 5-Hydroxytryptamine:oxygen
   serotonin + dioxygen + H2O => 5-hydroxyindole acetaldehyde + ammonium + hydrogen peroxide  (cytosol)
   Genes: (FRACYDRAFT_249558 and FRACYDRAFT_260361) or (FRACYDRAFT_241977)

3. 5-Hydroxyindoleacetaldehyde:NAD+ oxidoreductase
   5-hydroxyindole acetaldehyde + NAD+ + H2O => 5-hydroxyindole acetate + NADH + 2 H+  (cytosol)
   Genes: (FRACYDRAFT_208181) or (FRACYDRAFT_211730) or (FRACYDRAFT_167310) or (FRACYDRAFT_178356) or (FRACYDRAFT_275063) or (FRACYDRAFT_244840) or (FRACYDRAFT_184125 and FRACYDRAFT_208181) or (FRACYDRAFT_291598) or (FRACYDRAFT_249426) or (FRACYDRAFT_179519) or (FRACYDRAFT_184125)

4. 5-hydroxytryptophol dehydrogenase
   5-hydroxyindole acetaldehyde + NADH + H+ => 5-hydroxytryptophol + NAD+  (cytosol)
   Genes: (FRACYDRAFT_277191) or (FRACYDRAFT_146601) or (FRACYDRAFT_142959) or (FRACYDRAFT_206538 and FRACYDRAFT_268209) or (FRACYDRAFT_277191 and FRACYDRAFT_146601)

5. 5-hydroxytryptophol sulfotransferase
   5-hydroxytryptophol + 3'-phosphoadenylyl-sulfate => adenosine 3',5'-bisphosphate + H+ + 5-hydroxytryptophol sulfate  (cytosol)
   Genes: FRACYDRAFT_181614

6. 5-hydroxytryptophol UDP-glucuronosyltransferase
   UDP-α-D-glucuronate + 5-hydroxytryptophol => 5-hydroxytryptophol glucuronide + UDP + H+  (cytosol)
   Genes: (FRACYDRAFT_183040) or (FRACYDRAFT_259805) or (FRACYDRAFT_233701) or (FRACYDRAFT_207969) or (FRACYDRAFT_205609 and FRACYDRAFT_151908)